Carbohydrate-active enzymes of one genome, by CAZy family (locus or protein name [GenBank protein]).
Glycoside Hydrolases (GH) in 61 proteins; GlycosylTransferases (GT) in 63 proteins; Polysaccharide Lyases (PL) in 1 proteins; Carbohydrate Esterases (CE) in 5 proteins; Carbohydrate-Binding Modules (CBM) in 7 proteins

GH1 (1): HB772_19335 [QND34165.1]
GH2 (2): HB772_32845 [QND36384.1]; HB772_13305 [QND33121.1]
GH3 (1): HB772_10490 (NagZ) [QND32651.1]
GH4 (3): HB772_34200 [QND36623.1]; HB772_32910 [QND36396.1]; HB772_32885 [QND36392.1]
GH13 (3): HB772_33280 [QND36460.1]; HB772_05450 [QND34292.1]; HB772_32375 [QND36307.1]
GH15 (1): HB772_20105 [QND34435.1]
GH16 (3): HB772_26795 (EglC) [QND35346.1]; HB772_35095 (ExoK) [QND36760.1]; HB772_35210 (ExsH) [QND36779.1]
GH19 (4): HB772_19880 [QND34254.1]; HB772_29555 (fragment) [QND35839.1]; HB772_11140 [QND32756.1]; HB772_13975 [QND33232.1]
GH20 (1): HB772_36305 [QND36965.1]
GH23 (5): HB772_07765 [QND34312.1]; HB772_20690 (fragment) [QND34501.1]; HB772_10675 [QND32683.1]; HB772_15090 [QND33432.1]; HB772_15065 [QND33427.1]
GH25 (2): HB772_37050 [QND37096.1]; HB772_06395 [QND31964.1]
GH26 (1): HB772_30735 [QND36023.1]
GH33 (1): HB772_32140 [QND36267.1]
GH42 (1): HB772_35040 [QND36751.1]
GH43+CBM91 (1): HB772_13265 [QND33115.1]
GH51 (1): HB772_35250 [QND36786.1]
GH63 (1): HB772_35030 [QND36749.1]
GH94 (1): HB772_21395 [QND35651.1]
GH102 (1): HB772_01790 [QND31158.1]
GH103 (5): HB772_25340 [QND35135.1]; HB772_18915 [QND34085.1]; HB772_01625 [QND31134.1]; HB772_02945 [QND31366.1]; HB772_15115 [QND33436.1]
GH108 (2): HB772_15730 [QND33544.1]; HB772_08230 [QND32260.1]
GH127 (1): HB772_33000 [QND36410.1]
GH136 (1): HB772_15735 [QND33545.1]
GH144 (2): HB772_15550 [QND33513.1]; HB772_21390 [QND34583.1]
GH148 (1): HB772_34015 [QND36592.1]
GH154 (1): HB772_30395 [QND35968.1]
GH172 (1): HB772_31790 [QND36204.1]
GHnc (8): HB772_16025 [QND33587.1]; HB772_17760 [QND33881.1]; HB772_20025 [QND34423.1]; HB772_05345 [QND34290.1]; HB772_13765 [QND33196.1]; HB772_09080 [QND32408.1]; HB772_12970 [QND33057.1]; HB772_04920 [QND31713.1]
GT1 (2): HB772_36585 [QND37014.1]; HB772_36595 [QND37016.1]
GT2 (17): HB772_35080 (ExoM) [QND36758.1]; HB772_36160 [QND36939.1]; HB772_34010 [QND36591.1]; HB772_30135 [QND35926.1]; HB772_28210 (NodC) [QND35571.1]; HB772_30165 [QND35931.1]; HB772_35075 (ExoO) [QND36757.1]; HB772_05420 [QND34291.1]; HB772_33470 [QND36494.1]; HB772_36155 [QND36938.1]; HB772_29800 [QND35883.1]; HB772_35085 (ExoA) [QND36759.1]; HB772_35135 [QND36765.1]; HB772_30745 [QND36025.1]; HB772_35125 (ExoW) [QND36763.1]; HB772_07290 [QND34306.1]; HB772_13770 [QND33197.1]
GT2+GT4 (1): HB772_35970 [QND36907.1]
GT4 (17): HB772_36590 [QND37015.1]; HB772_33995 [QND36589.1]; HB772_32285 [QND36292.1]; HB772_36740 [QND37041.1]; HB772_36700 [QND37033.1]; HB772_36030 [QND36916.1]; HB772_30160 [QND35930.1]; HB772_36650 [QND37026.1]; HB772_31745 [QND36197.1]; HB772_35980 [QND37154.1]; HB772_24960 [QND35084.1]; HB772_24955 (GlF) [QND35083.1]; HB772_36015 [QND36913.1]; HB772_10725 [QND32692.1]; HB772_10730 [QND32693.1]; HB772_08865 [QND32368.1]; HB772_10720 [QND32691.1]
GT4+GH1 (1): HB772_24965 [QND35085.1]
GT4+GT2 (1): HB772_30105 (fragment) [QND37107.1]
GT5 (2): HB772_19105 (GlgA) [QND34120.1]; HB772_33615 (GlgA) [QND36521.1]
GT8 (1): HB772_18600 [QND34029.1]
GT19 (1): HB772_10395 (LpxB) [QND32635.1]
GT20 (1): HB772_24010 (OtsA) [QND34938.1]
GT30 (1): HB772_06095 [QND31911.1]
GT35 (1): HB772_19090 [QND34117.1]
GT38 (2): HB772_29855 (fragment) [QND35893.1]; HB772_11170 [QND32760.1]
GT51 (5): HB772_36430 (PbpC) [QND36984.1]; HB772_23070 [QND34790.1]; HB772_02655 [QND31317.1]; HB772_07130 [QND32090.1]; HB772_01385 (MtgA) [QND31091.1]
GT73 (1): HB772_30245 [QND35944.1]
GT83 (2): HB772_30235 [QND35942.1]; HB772_07285 [QND32117.1]
GT107 (1): HB772_29820 [QND35886.1]
GT119 (1): HB772_15010 (FtsW) [QND33419.1]
GTnc (3): HB772_30115 [QND35923.1]; HB772_30260 [QND35947.1]; HB772_06245 [QND31937.1]
PL1 (1): HB772_36715 [QND37036.1]
CE4 (3): HB772_34680 (PuuE) [QND36691.1]; HB772_36500 (PuuE) [QND36998.1]; HB772_28205 (NodB) [QND35570.1]
CE9 (1): HB772_02765 (NagA) [QND31339.1]
CE11 (1): HB772_14960 [QND33410.1]
CBM48+GH13 (4): HB772_19120 (GlgX) [QND34123.1]; HB772_19095 (GlgB) [QND34118.1]; HB772_34275 (GlgX) [QND36634.1]; HB772_34270 (TreZ) [QND36633.1]
CBM50 (1): HB772_01975 (LysM) [QND31192.1]
CBM50+CBM50 (1): HB772_10545 [QND32661.1]

Together, these records describe Sinorhizobium meliloti RCAM1115.